Organism: Desulfobulbus oralis. Proteins placed by automatic annotation (unreviewed entries).

Sub-pathway: (4-hydroxyphenyl)pyruvate from prephenate (NAD(+) route)
Step 1 of 1: prephenate dehydrogenase (EC 1.3.1.12). Genes: CAY53_07335 (A0A2L1GNV8)
  prephenate + NAD(+) = 3-(4-hydroxyphenyl)pyruvate + CO2 + NADH [RHEA:13869]

Pathway: L-tyrosine biosynthesis (amino-acid biosynthesis) in Desulfobulbus oralis.
